Protein biosynthesis > ribosome biogenesis > large ribosomal subunit (LSU) > LSU processome > pre-60S ribosomal subunit nuclear assembly > assembly factor (EBP2)
Physcomitrium patens, MapMan bin assignment (PLAZA 5.0)

Identifier: 17.1.2.2.1.5
Parent bin: Protein biosynthesis > ribosome biogenesis > large ribosomal subunit (LSU) > LSU processome > pre-60S ribosomal subunit nuclear assembly

Genes assigned to this bin (1):
- LOC112283100 (putative rRNA-processing protein EBP2 homolog)
